Organism: Spirodela polyrhiza
Source: MapMan bin assignment (MapMan store resource 545)

Genes assigned to this bin (1):
- spipo6g0030100

MapMan bin: Lipid metabolism > glycerolipid metabolism > phosphatidate biosynthesis > plastidial phosphatidate biosynthesis > lysophosphatidate acyltransferase (ATS2)
Identifier: 5.2.1.1.3
Parent bin: Lipid metabolism > glycerolipid metabolism > phosphatidate biosynthesis > plastidial phosphatidate biosynthesis
